# Bacterial invasion of epithelial cells - Bombyx mandarina (wild silkworm)
KEGG pathway bman05100
Organism: Bombyx mandarina (wild silkworm) (Eukaryotes > Animals > Insects > Lepidoptera)
Projected from a reference pathway through KEGG orthologs, so not all of it need apply to this organism.
Class: Human Diseases > Infectious disease: bacterial

## Interactions and regulation (reference wiring, genes placed by orthology)
  Key: -> activation, -| inhibition, => induced expression, =| repressed expression, --- binding, -+- dissociation, ..> indirect effect, -/- lost interaction, ... state change.
  arm is linked to alpha-Cat (relation type not given)
  Src64B -> Cortactin; Fak
  Cortactin -> shi
  Pi3K21B/Pi3K92E -> Cdc42
  Cdc42 -> 114245770 [WASL]
  114245770 [WASL] -> Arp2 group (Arp2, Arp3, Arpc5, Arpc4, Arpc3A, Arpc1, Arpc2)
  Arp2 group -> A1 group (A1, 114242930 [ACTB_G1], 114253301 [ACTB_G1], 114253302 [ACTB_G1])
  Crk -> mbc
  mbc -> Mtl/RhoL/114240716 [RAC1]
  Pax -> A1 group
  Ced-12 -> mbc
  Rho1 -> A1 group
  Vinc -> A1 group

## Genes
  Pi3K92E (114241881): phosphatidylinositol 4,5-bisphosphate 3-kinase catalytic subunit delta isoform [K00922; EC 2.7.1.153]
  shi (114242989): dynamin isoform X1 [K01528; EC 3.6.5.5]
  arm (114243205): catenin beta 1 [K02105]
  Pi3K21B (114245941): phosphatidylinositol 3-kinase regulatory subunit gamma [K02649]
  Mtl (114239946): ras-related C3 botulinum toxin substrate 1 [K04392]
  114240716: ras-related protein Rac1 [K04392]
  RhoL (114252727): ras-like GTP-binding protein RhoL [K04392]
  Cdc42 (114252509): cdc42 homolog [K04393]
  Crk (114251694): C-crk adapter molecule crk [K04438]
  Rho1 (114239514): ras-like GTP-binding protein Rho1 isoform X1 [K04513]
  Chc (114250396): clathrin heavy chain [K04646]
  Cbl (114246703): E3 ubiquitin-protein ligase CBL [K04707; EC 2.3.2.27]
  alpha-Cat (114242807): catenin alpha [K05691]
  114242930: actin, muscle-type A2 isoform X1 [K05692]
  A1 (114250349): actin, muscle [K05692]
  114253301: actin-5C [K05692]
  114253302: actin-5C [K05692]
  Vinc (114240382): vinculin [K05700]
  Src64B (114243307): tyrosine-protein kinase Src64B isoform X1 [K05704; EC 2.7.10.2]
  mys (114251712): integrin beta-PS [K05719]
  Fak (114245095): focal adhesion kinase 1 isoform X1 [K05725; EC 2.7.10.2]
  Arpc5 (114250964): actin-related protein 2/3 complex subunit 5-B [K05754]
  Arpc4 (114250372): actin-related protein 2/3 complex subunit 4 [K05755]
  Arpc3A (114247716): actin-related protein 2/3 complex subunit 3 [K05756]
  Arpc1 (114246385): actin-related protein 2/3 complex subunit 1A-A [K05757]
  Arpc2 (114242340): actin-related protein 2/3 complex subunit 2 [K05758]
  Pax (114246219): paxillin [K05760]
  Cortactin (114249758): src substrate cortactin [K06106]
  114244875: SHC-transforming protein 1 [K06279]
  Ced-12 (114243104): engulfment and cell motility protein 1 [K12366]
  LOC114246049 (114246049): caveolin-3-like [K12959]
  mbc (114248090): LOW QUALITY PROTEIN: dedicator of cytokinesis protein 1 [K13708]
  114247449: mitotic spindle assembly checkpoint protein MAD2B [K13728]
  Septin2 (114248015): septin-2 [K16939]
  Septin1 (114246806): septin-1 [K16942]
  Arp2 (114241113): actin-related protein 2 isoform X1 [K17260]
  Arp3 (114243695): actin-related protein 3 [K18584]
  114245770: neural Wiskott-Aldrich syndrome protein-like [K23612]
